Nucleotide metabolism > purines > ribonucleotide (RN) anabolism > aminoimidazole RN synthase
Selaginella moellendorffii, MapMan bin assignment (PLAZA 5.0)

Identifier: 6.1.1.5
Parent bin: Nucleotide metabolism > purines > ribonucleotide (RN) anabolism

Genes assigned to this bin (3):
- SMO116G0007
- SMO232G0017
- SMO232G0073
